Valine, leucine, and isoleucine metabolism in Bacillus beveridgei MLTeJB
Subsystem of EMBL GEMs Bacillus beveridgei MLTeJB, a genome-scale metabolic model of Bacillus beveridgei MLTeJB. It holds 19 reactions and 14 genes.
The model file names no subsystems; reactions are grouped by the subsystem or pathway that their identifiers have in BiGG, VMH, KEGG or MetaCyc, so a group may be only a fragment of its pathway.

1. 3-hydroxyisobutyryl-CoA hydrolase (3HBCOAHL), EC 3.1.2.4
   H2O + (S)-3-Hydroxyisobutyryl-CoA -> Coenzyme A + H+ + 3-Hydroxy-2-methylpropanoate  (cytosol)

2. Acetolactate synthase (ACLS), EC 2.2.1.6
   H+ + 2 Pyruvate -> (S)-2-Acetolactate + CO2  (cytosol)
   Genes: WP_069364511.1 and WP_069364512.1

3. Ketol-acid reductoisomerase (2,3-dihydroxy-3-methylbutanoate) (KARA1), EC 1.1.1.86
   (R)-2,3-Dihydroxy-3-methylbutanoate + Nicotinamide adenine dinucleotide phosphate <-> (S)-2-Acetolactate + H+ + Nicotinamide adenine dinucleotide phosphate - reduced  (cytosol)
   Genes: WP_069364510.1

4. Acyl CoA dehydrogenase  isobutyryl CoA (ACOADH2), EC 1.3.99.2
   O2 + 2 Isobutyryl-CoA -> 2 H2O + 2 2-Methylprop-2-enoyl-CoA  (cytosol)
   Genes: WP_069364127.1

5. Dihydroxy-acid dehydratase (2,3-dihydroxy-3-methylbutanoate) (DHAD1), EC 4.2.1.9
   (R)-2,3-Dihydroxy-3-methylbutanoate -> 3-Methyl-2-oxobutanoate + H2O  (cytosol)
   Genes: WP_069364118.1 or WP_069365415.1

6. 2-isopropylmalate synthase (IPPS), EC 2.3.3.13
   3-Methyl-2-oxobutanoate + Acetyl-CoA + H2O -> 3-Carboxy-3-hydroxy-4-methylpentanoate + Coenzyme A + H+  (cytosol)
   Genes: WP_069364509.1

7. 2-isopropylmalate hydratase (IPPMIb), EC 4.2.1.33
   2-Isopropylmaleate + H2O <-> 3-Carboxy-3-hydroxy-4-methylpentanoate  (cytosol)
   Genes: WP_069364506.1 and WP_069364507.1

8. Valine dehydrogenase (VALDHr), EC 1.4.1.23, 1.4.1.9
   H2O + Nicotinamide adenine dinucleotide + L-Valine <-> 3-Methyl-2-oxobutanoate + H+ + Nicotinamide adenine dinucleotide - reduced + Ammonium  (cytosol)
   Genes: WP_069364743.1

9. Valine transaminase (VALTA), EC 2.6.1.6
   2-Oxoglutarate + L-Valine <-> 3-Methyl-2-oxobutanoate + L-Glutamate  (cytosol)
   Genes: WP_069364513.1 or WP_069365013.1

10. Isoleucine transaminase (ILETA), EC 2.6.1.42
   2-Oxoglutarate + L-Isoleucine <-> (S)-3-Methyl-2-oxopentanoate + L-Glutamate  (cytosol)
   Genes: WP_069364513.1 or WP_069365013.1

11. Leucine transaminase (LEUTA), EC 2.6.1.67
   2-Oxoglutarate + L-Leucine <-> 4-Methyl-2-oxopentanoate + L-Glutamate  (cytosol)
   Genes: WP_069364513.1 or WP_069365013.1

12. L leucine dehydrogenase (LLEUDr), EC 1.4.1.9
   H2O + L-Leucine + Nicotinamide adenine dinucleotide <-> 4-Methyl-2-oxopentanoate + H+ + Nicotinamide adenine dinucleotide - reduced + Ammonium  (cytosol)
   Genes: WP_069364743.1

13. 3-isopropylmalate dehydrogenase (IPMD), EC 1.1.1.85
   3-Carboxy-2-hydroxy-4-methylpentanoate + Nicotinamide adenine dinucleotide -> 3-Carboxy-4-methyl-2-oxopentanoate + H+ + Nicotinamide adenine dinucleotide - reduced  (cytosol)
   Genes: WP_069364508.1

14. 2-Oxo-4-methyl-3-carboxypentanoate decarboxylation (OMCDC), EC 1.1.1.85
   3-Carboxy-4-methyl-2-oxopentanoate + H+ -> 4-Methyl-2-oxopentanoate + CO2  (cytosol)
   Genes: none (spontaneous)

15. 3-isopropylmalate dehydratase (IPPMIa), EC 4.2.1.33
   3-Carboxy-2-hydroxy-4-methylpentanoate <-> 2-Isopropylmaleate + H2O  (cytosol)
   Genes: WP_069364506.1 and WP_069364507.1

16. L-threonine deaminase (THRD_L), EC 4.3.1.19
   L-Threonine -> 2-Oxobutanoate + Ammonium  (cytosol)
   Genes: WP_069365034.1

17. 2-aceto-2-hydroxybutanoate synthase (ACHBS), EC 2.2.1.6
   2-Oxobutanoate + H+ + Pyruvate -> (S)-2-Aceto-2-hydroxybutanoate + CO2  (cytosol)
   Genes: WP_069364511.1 and WP_069364512.1

18. Ketol-acid reductoisomerase (2-Acetolactate) (KARA2), EC 1.1.1.86
   (S)-2-Aceto-2-hydroxybutanoate + H+ + Nicotinamide adenine dinucleotide phosphate - reduced <-> (R)-2,3-Dihydroxy-3-methylpentanoate + Nicotinamide adenine dinucleotide phosphate  (cytosol)
   Genes: WP_069364510.1

19. Dihydroxy-acid dehydratase (2,3-dihydroxy-3-methylpentanoate) (DHAD2), EC 4.2.1.9
   (R)-2,3-Dihydroxy-3-methylpentanoate -> (S)-3-Methyl-2-oxopentanoate + H2O  (cytosol)
   Genes: WP_069364118.1 or WP_069365415.1